D-alanine biosynthesis in Motilibacter rhizosphaerae

Class: Amino-acid biosynthesis. Proteins placed by automatic annotation (unreviewed entries).

Sub-pathway: D-alanine from L-alanine
Step 1 of 1: alanine racemase (EC 5.1.1.1). Genes: EV189_2139 (A0A4Q7NTK8)
  L-alanine = D-alanine [RHEA:20249]
